A KEGG organism pathway
Organism: Trueperella bialowiezensis (Prokaryotes > Bacteria > Actinomycetota > Trueperella)
The steps and any description are KEGG's general ones. This genome's genes are matched to them by orthology.

## Reaction sequence 1
1. Pantothenate => D-4'-Phosphopantothenate. ATP + Pantothenate <=> ADP + D-4'-Phosphopantothenate (R03018, EC 2.7.1.33). Catalysed by type I pantothenate kinase: coaA (NCTC13354_00502).
2. D-4'-Phosphopantothenate => (R)-4'-Phosphopantothenoyl-L-cysteine. CTP + D-4'-Phosphopantothenate + L-Cysteine <=> CMP + Diphosphate + (R)-4'-Phosphopantothenoyl-L-cysteine (R04231, EC 6.3.2.5). Catalysed by phosphopantothenoylcysteine decarboxylase / phosphopantothenate---cysteine ligase: coaBC (NCTC13354_00122).
3. (R)-4'-Phosphopantothenoyl-L-cysteine => Pantetheine 4'-phosphate. (R)-4'-Phosphopantothenoyl-L-cysteine <=> Pantetheine 4'-phosphate + CO2 (R03269, EC 4.1.1.36). Catalysed by phosphopantothenoylcysteine decarboxylase / phosphopantothenate---cysteine ligase: coaBC.
4. Pantetheine 4'-phosphate <=> Dephospho-CoA. ATP + Pantetheine 4'-phosphate <=> Diphosphate + Dephospho-CoA (R03035, EC 2.7.7.3). Catalysed by pantetheine-phosphate adenylyltransferase: coaD (NCTC13354_01765).
5. Dephospho-CoA => CoA. ATP + Dephospho-CoA <=> ADP + CoA (R00130, EC 2.7.1.24). Catalysed by dephospho-CoA kinase: coaE (NCTC13354_00072).

## Reaction sequence 2 (genes listed for only part of it)
1. L-Valine <=> 3-Methyl-2-oxobutanoic acid. L-Valine + 2-Oxoglutarate <=> 3-Methyl-2-oxobutanoic acid + L-Glutamate (R01214, EC 2.6.1.42). Catalysed by branched-chain amino acid aminotransferase: ilvE (NCTC13354_00450).
2. 3-Methyl-2-oxobutanoic acid => 2-Dehydropantoate. Reaction R01226. No gene is listed for this step.
3. 2-Dehydropantoate <=> (R)-Pantoate. Reaction R02472. No gene is listed for this step.
4. New starting compound: L-Aspartate => beta-Alanine. L-Aspartate <=> beta-Alanine + CO2 (R00489, EC 4.1.1.11). Catalysed by aspartate 1-decarboxylase: panD (NCTC13354_01386).
5. (R)-Pantoate + beta-Alanine => Pantothenate. ATP + (R)-Pantoate + beta-Alanine <=> AMP + Diphosphate + Pantothenate (R02473, EC 6.3.2.1). Catalysed by pantoate--beta-alanine ligase: panC (NCTC13354_01385).

## Further reactions
* CoA + Apo-[acyl-carrier protein] => Acyl-carrier protein + Adenosine 3',5'-bisphosphate. CoA + Apo-[acyl-carrier protein] <=> Adenosine 3',5'-bisphosphate + Acyl-carrier protein (R01625, EC 2.7.8.7). Catalysed by holo-[acyl-carrier protein] synthase: acpS (NCTC13354_01645).
* Pyruvate => (S)-2-Acetolactate. (S)-2-Acetolactate + CO2 <=> 2 Pyruvate (R00226, EC 2.2.1.6). Catalysed by acetolactate synthase I/II/III large subunit: ilvB1 (NCTC13354_00455); acetolactate synthase I/III small subunit: ilvH (NCTC13354_00454).
* (S)-2-Acetolactate => (R)-2,3-Dihydroxy-3-methylbutanoate. (R)-2,3-Dihydroxy-3-methylbutanoate + NADP+ <=> (S)-2-Acetolactate + NADPH + H+ (R04439, EC 1.1.1.86). Catalysed by ketol-acid reductoisomerase: ilvC (NCTC13354_00453).
* (R)-2,3-Dihydroxy-3-methylbutanoate => 3-Methyl-2-oxobutanoic acid. (R)-2,3-Dihydroxy-3-methylbutanoate <=> 3-Methyl-2-oxobutanoic acid + H2O (R04441, EC 4.2.1.9). Catalysed by dihydroxy-acid dehydratase: ilvD (NCTC13354_01637).
* Pantetheine => Pantetheine 4'-phosphate. ATP + Pantetheine <=> ADP + Pantetheine 4'-phosphate (R02971, EC 2.7.1.33). Catalysed by type I pantothenate kinase: coaA.
* N-((R)-Pantothenoyl)-L-cysteine => (R)-4'-Phosphopantothenoyl-L-cysteine. ATP + N-((R)-Pantothenoyl)-L-cysteine <=> ADP + (R)-4'-Phosphopantothenoyl-L-cysteine (R04391, EC 2.7.1.33). Catalysed by type I pantothenate kinase: coaA.

This pathway is Pantothenate and CoA biosynthesis - Trueperella bialowiezensis.
KEGG pathway tbw00770
Class: Metabolism > Metabolism of cofactors and vitamins

## Modules complete in this genome
* Valine/isoleucine biosynthesis, pyruvate => valine / 2-oxobutanoate => isoleucine (M00019)
* Coenzyme A biosynthesis, pantothenate => CoA (M00120)
